A KEGG organism pathway
Organism: Ooceraea biroi (clonal raider ant) (Eukaryotes > Animals > Insects > Hymenoptera)
The steps and any description are KEGG's general ones. This genome's genes are matched to them by orthology.

Interactions and regulation (reference wiring, genes placed by orthology):
* 105277363 [CSNK1E] phosphorylates per.
* per activates the complex of 105277363 [CSNK1E] + per.
* The complex of 105277363 [CSNK1E] + per changes state to the complex of 105277363 [CSNK1E] + per.
* The complex of 105277363 [CSNK1E] + per changes state to the complex of 105277363 [CSNK1E] + per.
* The complex of 105277363 [CSNK1E] + per inhibits the complex of 105284058 [ARNTL] + Clk.
* The complex of 105284058 [ARNTL] + Clk induces expression of per, cwo, 105288219 [VRI] and 105284073 [HLF].
* 105284073 [HLF] induces expression of Clk and 105284058 [ARNTL].
* 105288219 [VRI] represses expression of Clk and 105284058 [ARNTL].
* The complex of 105279750 [LSM12] + 105283906 [ATXN2] + tyf indirectly activates per.

Genes:
* 105277363: casein kinase I isoform X1 [K08960; EC 2.7.11.1]
* per (105278742): period circadian regulator [K02633]
* 105279750: protein LSM12 homolog A isoform X1 [K23643]
* 105283906: ataxin-2 homolog isoform X1 [K23625]
* tyf (105284797): twenty-four isoform X1 [K23644]
* Clk (105281792): circadian locomoter output cycles kaput protein Clock [K02223; EC 2.3.1.48]
* 105284058: protein cycle isoform X1 [K02296]
* cwo (105283880): transcription factor cwo isoform X1 [K27237]
* 105288219: uncharacterized protein LOC105288219 [K12114]
* 105284073: thyrotroph embryonic factor isoform X1 [K09057]
* 105287738: glycogen synthase kinase-3 beta isoform X1 [K03083; EC 2.7.11.26]

The pathway described above: Circadian rhythm - fly - Ooceraea biroi (clonal raider ant)
KEGG pathway obo04711
Class: Organismal Systems > Environmental adaptation

Circadian rhythm is an internal biological clock, which enables to sustain an approximately 24-hour rhythm in the absence of environmental cues. In the fruit fly Drosophila melanogaster, seven genes that contribute to the central clock function are known: period (per), timeless (tim), Clock (Clk), cycle (cyc), vrille (vri), double-time (dbt), and shaggy (sgg). The core of the circadian clock consists of molecular feedback loops where per and tim gene products (PER and TIM proteins) eventually turn off their own transcription. The CLK/CYC heterodimer activates transcription of per and tim genes, while the PER and TIM repressor proteins accumulate in the cytoplasm. After nuclear entry of PER and TIM, transcription is inhibited by direct binding of the PER/TIM heterodimer to the CLK/CYC heterodimer. This shutoff lasts until the PER and TIM proteins are degraded allowing a new round of transcription to occur.
